Phenylalanine metabolism in Xenorhabdus poinarii G6
Subsystem of KBase model GCF_000968175.1, a genome-scale metabolic model of Xenorhabdus poinarii G6. It holds 4 reactions and 6 genes.
The model file names no subsystems; reactions are grouped by the subsystem or pathway that their identifiers have in BiGG, VMH, KEGG or MetaCyc, so a group may be only a fragment of its pathway.

1. acetaldehyde:NAD+ oxidoreductase (CoA-acetylating), EC 1.2.1.10
   NAD + CoA + Acetaldehyde ⇌ NADH + Acetyl-CoA + H+  (cytosol)
   Genes: XPG1_RS07440
   KEGG R00228

2. (S)-3-hydroxyacyl-CoA:NAD+ oxidoreductase, EC 1.1.1.157, 1.1.1.35
   NAD + 4 H+ + (3S)-3-Hydroxyadipyl-CoA ⇌ NADH + 3-Oxoadipyl-CoA  (cytosol)
   Genes: XPG1_RS13820 and XPG1_RS05265
   KEGG R06941

3. L-Phenylalanine:2-oxoglutarate aminotransferase, EC 2.6.1.1, 2.6.1.5, 2.6.1.57
   2-Oxoglutarate + L-Phenylalanine ⇌ L-Glutamate + Phenylpyruvate  (cytosol)
   Genes: XPG1_RS14000 or XPG1_RS10070
   KEGG R00694

4. Phenylpyruvate:oxygen oxidoreductase (hydroxylating,decarboxylating), EC 1.13.11.27
   O2 + Phenylpyruvate → CO2 + 2-Hydroxyphenylacetate  (cytosol)
   Genes: XPG1_RS08740
   KEGG R01372